A KEGG organism pathway
Organism: Streptomyces finlayi (Prokaryotes > Bacteria > Actinomycetota > Streptomyces)
The steps and any description are KEGG's general ones. This genome's genes are matched to them by orthology.

Reaction sequence 1:
1) 3-Phospho-D-glycerate => 3-Phosphonooxypyruvate. 3-Phospho-D-glycerate + NAD+ <=> 3-Phosphonooxypyruvate + NADH + H+ (R01513, EC 1.1.1.95). Catalysed by D-3-phosphoglycerate dehydrogenase / 2-oxoglutarate reductase: F0344_09245.
2) 3-Phosphonooxypyruvate => O-Phospho-L-serine. O-Phospho-L-serine + 2-Oxoglutarate <=> 3-Phosphonooxypyruvate + L-Glutamate (R04173, EC 2.6.1.52). Catalysed by phosphoserine aminotransferase: serC (F0344_14930).
3) O-Phospho-L-serine => L-Serine. O-Phospho-L-serine + H2O <=> L-Serine + Orthophosphate (R00582, EC 3.1.3.3). Catalysed by phosphoserine phosphatase: serB (F0344_29340).

Reaction sequence 2:
1) 5-Amino-6-(1-D-ribitylamino)uracil => 5-Amino-5-(4-hydroxybenzyl)-6-(D-ribitylimino)-5,6-dihydrouracil. 5-Amino-6-(1-D-ribitylamino)uracil + L-Tyrosine + S-Adenosyl-L-methionine <=> 5-Amino-5-(4-hydroxybenzyl)-6-(D-ribitylimino)-5,6-dihydrouracil + Iminoglycine + L-Methionine + 5'-Deoxyadenosine (R12161, EC 2.5.1.147). Catalysed by FO synthase: F0344_20995.
2) 5-Amino-5-(4-hydroxybenzyl)-6-(D-ribitylimino)-5,6-dihydrouracil => 7,8-Didemethyl-8-hydroxy-5-deazariboflavin. 5-Amino-5-(4-hydroxybenzyl)-6-(D-ribitylimino)-5,6-dihydrouracil + S-Adenosyl-L-methionine <=> 7,8-Didemethyl-8-hydroxy-5-deazariboflavin + Ammonia + L-Methionine + 5'-Deoxyadenosine (R12162, EC 4.3.1.32). Catalysed by FO synthase: F0344_20995.
3) New starting compound: (2S)-2-Phospholactate => (2S)-Lactyl-2-diphospho-5'-guanosine. (2S)-2-Phospholactate + GTP <=> (2S)-Lactyl-2-diphospho-5'-guanosine + Diphosphate (R09397, EC 2.7.7.68). Catalysed by 2-phospho-L-lactate/phosphoenolpyruvate guanylyltransferase: cofC (F0344_08980).
4) (2S)-Lactyl-2-diphospho-5'-guanosine + 7,8-Didemethyl-8-hydroxy-5-deazariboflavin => Coenzyme F420-0. 7,8-Didemethyl-8-hydroxy-5-deazariboflavin + (2S)-Lactyl-2-diphospho-5'-guanosine <=> Coenzyme F420-0 + GMP (R09398, EC 2.7.8.28). Catalysed by LPPG:FO 2-phospho-L-lactate transferase: F0344_22270.
5) Coenzyme F420-0 => Coenzyme F420-1. Coenzyme F420-0 + GTP + L-Glutamate <=> Coenzyme F420-1 + GDP + Orthophosphate (R09399, EC 6.3.2.31). Catalysed by dehydro coenzyme F420 reductase / coenzyme F420-0:L-glutamate ligase / coenzyme F420-1:gamma-L-glutamate ligase: F0344_22265.
6) Coenzyme F420-1 => Coenzyme F420. Coenzyme F420-1 + GTP + L-Glutamate <=> Coenzyme F420 + GDP + Orthophosphate (R09400, EC 6.3.2.34). Catalysed by dehydro coenzyme F420 reductase / coenzyme F420-0:L-glutamate ligase / coenzyme F420-1:gamma-L-glutamate ligase: F0344_22265.

Reaction sequence 3 (genes listed for only part of it):
1) D-Ribulose 5-phosphate + Formaldehyde => D-arabino-Hex-3-ulose 6-phosphate. Reaction R05338. No gene is listed for this step.
2) D-arabino-Hex-3-ulose 6-phosphate => D-Fructose 6-phosphate. Reaction R05339. No gene is listed for this step.
3) D-Fructose 6-phosphate => D-Fructose 1,6-bisphosphate. ATP + D-Fructose 6-phosphate <=> ADP + D-Fructose 1,6-bisphosphate (R00756, EC 2.7.1.11). Catalysed by 6-phosphofructokinase 2: F0344_33420; ATP-dependent phosphofructokinase / diphosphate-dependent phosphofructokinase: F0344_09680, F0344_32150.
4) D-Fructose 1,6-bisphosphate <=> D-Glyceraldehyde 3-phosphate. D-Fructose 1,6-bisphosphate <=> Glycerone phosphate + D-Glyceraldehyde 3-phosphate (R01068, EC 4.1.2.13). Catalysed by fructose-bisphosphate aldolase, class II: F0344_02385, fbaA (F0344_18925).

Further reactions:
Glycine => L-Serine. 5,10-Methylenetetrahydrofolate + Glycine + H2O <=> Tetrahydrofolate + L-Serine (R00945, EC 2.1.2.1). Catalysed by glycine hydroxymethyltransferase: F0344_09455, F0344_09970.
2-Phospho-D-glycerate <=> Phosphoenolpyruvate. 2-Phospho-D-glycerate <=> Phosphoenolpyruvate + H2O (R00658, EC 4.2.1.11). Catalysed by enolase 1/2/3: F0344_21880.
Phosphoenolpyruvate => Oxaloacetate. Orthophosphate + Oxaloacetate <=> H2O + Phosphoenolpyruvate + CO2 (R00345, EC 4.1.1.31). Catalysed by phosphoenolpyruvate carboxylase: F0344_21725.
Oxaloacetate => (S)-Malate. (S)-Malate + NAD+ <=> Oxaloacetate + NADH + H+ (R00342, EC 1.1.1.37). Catalysed by malate dehydrogenase: F0344_13325.
Acetate <=> Acetyl phosphate. ATP + Acetate <=> ADP + Acetyl phosphate (R00315, EC 2.7.2.1). Catalysed by acetate kinase: F0344_09690.
Acetyl phosphate <=> Acetyl-CoA. Acetyl-CoA + Orthophosphate <=> CoA + Acetyl phosphate (R00230, EC 2.3.1.8). Catalysed by phosphate acetyltransferase: F0344_09685.
Acetate <=> Acetyl-CoA. ATP + Acetate + CoA <=> AMP + Diphosphate + Acetyl-CoA (R00235, EC 6.2.1.1). Catalysed by acetyl-CoA synthetase: acsA (F0344_04260), F0344_04515, acs (F0344_19465).
(2R)-3-Sulfolactate => 3-Sulfopyruvate. (2R)-3-Sulfolactate + NAD+ <=> 3-Sulfopyruvate + NADH + H+ (R07136, EC 1.1.1.37). Catalysed by malate dehydrogenase: F0344_13325.
D-Fructose 1,6-bisphosphate => D-Fructose 6-phosphate. D-Fructose 1,6-bisphosphate + H2O <=> D-Fructose 6-phosphate + Orthophosphate (R00762, EC 3.1.3.11). Catalysed by fructose-1,6-bisphosphatase II: glpX (F0344_11800).
L-Serine => 5,10-Methylenetetrahydromethanopterin. L-Serine + 5,6,7,8-Tetrahydromethanopterin <=> 5,10-Methylenetetrahydromethanopterin + Glycine + H2O (R09099, EC 2.1.2.1). Catalysed by glycine hydroxymethyltransferase: F0344_09455, F0344_09970.
2-Phospho-D-glycerate <=> 3-Phospho-D-glycerate (R01518, EC 5.4.2.11). Catalysed by 2,3-bisphosphoglycerate-dependent phosphoglycerate mutase: F0344_15685; 2,3-bisphosphoglycerate-dependent phosphoglycerate mutase: F0344_16515.
Phosphoenolpyruvate => Enolpyruvoyl-2-diphospho-5'-guanosine. Phosphoenolpyruvate + GTP <=> Enolpyruvoyl-2-diphospho-5'-guanosine + Diphosphate (R12646, EC 2.7.7.105). Catalysed by 2-phospho-L-lactate/phosphoenolpyruvate guanylyltransferase: cofC.
Enolpyruvoyl-2-diphospho-5'-guanosine + 7,8-Didemethyl-8-hydroxy-5-deazariboflavin => Dehydro coenzyme F420-0. Enolpyruvoyl-2-diphospho-5'-guanosine + 7,8-Didemethyl-8-hydroxy-5-deazariboflavin <=> GMP + Dehydro coenzyme F420-0 (R12648, EC 2.7.8.28). Catalysed by LPPG:FO 2-phospho-L-lactate transferase: F0344_22270.
Dehydro coenzyme F420-0 => Coenzyme F420-0. Coenzyme F420-0 + FMN <=> Dehydro coenzyme F420-0 + Reduced FMN (R12720, EC 1.3.8.17). Catalysed by dehydro coenzyme F420 reductase / coenzyme F420-0:L-glutamate ligase / coenzyme F420-1:gamma-L-glutamate ligase: F0344_22265.
Pyruvate => Phosphoenolpyruvate. ATP + Pyruvate + H2O <=> AMP + Phosphoenolpyruvate + Orthophosphate (R00199, EC 2.7.9.2). Catalysed by pyruvate, water dikinase: F0344_35110.
S-(Hydroxymethyl)glutathione => S-Formylglutathione. S-(Hydroxymethyl)glutathione + NAD+ <=> S-Formylglutathione + NADH + H+ (R06983, EC 1.1.1.284). Catalysed by S-(hydroxymethyl)glutathione dehydrogenase / alcohol dehydrogenase: F0344_26870, F0344_29885.

Compounds on the reference map, across all species:
CO2; Pyruvate; Acetyl-CoA; Acetate; Oxaloacetate; Glycine; Glyoxylate; Formate; L-Serine; Formaldehyde; Phosphoenolpyruvate; L-Tyrosine; D-Fructose 6-phosphate; Tetrahydrofolate; Glycerone phosphate; D-Glyceraldehyde 3-phosphate; Methanol; 5,10-Methylenetetrahydrofolate; (S)-Malate; Hydroxypyruvate; Glycerone; 3-Phospho-D-glycerate; D-Ribulose 5-phosphate; Methylamine; Acetyl phosphate; D-Xylulose 5-phosphate; CO; D-Glycerate; 2-Oxoadipate; D-Fructose 1,6-bisphosphate; Tyramine; Dimethylamine; Trimethylamine; Sulfoacetaldehyde; 2-Phospho-D-glycerate; Methanofuran; Coenzyme F420; Formylmethanofuran; O-Phospho-L-serine; S-Formylglutathione; N-Methyl-L-glutamate; Reduced coenzyme F420; Trimethylamine N-oxide; 5,6,7,8-Tetrahydromethanopterin; 5-Formyl-5,6,7,8-tetrahydromethanopterin; Methane; 3-Phosphonooxypyruvate; Coenzyme M; 2-(Methylthio)ethanesulfonate; 5,10-Methenyltetrahydromethanopterin; L-Malyl-CoA; 5,10-Methylenetetrahydromethanopterin; 5-Methyl-5,6,7,8-tetrahydromethanopterin; Coenzyme B; 5-Amino-6-(1-D-ribitylamino)uracil; Coenzyme M 7-mercaptoheptanoylthreonine-phosphate heterodisulfide; 3-Sulfopyruvate; D-arabino-Hex-3-ulose 6-phosphate; (2R)-O-Phospho-3-sulfolactate; (2R)-3-Sulfolactate; S-(Hydroxymethyl)glutathione; (R)-(Homo)2-citrate; 2-Oxopimelate; 2-Oxosuberate; 7-Oxoheptanoic acid; 7-Mercaptoheptanoic acid; 7-Mercaptoheptanoylthreonine; (-)-threo-Iso(homo)2-citrate; (R)-(Homo)3-citrate; (-)-threo-Iso(homo)3-citrate; 5-Methyl-H4SPT; Tetrahydrosarcinapterin; Coenzyme F420-3; Coenzyme F420-1; Coenzyme F420-0; 7,8-Didemethyl-8-hydroxy-5-deazariboflavin; (2S)-Lactyl-2-diphospho-5'-guanosine; (2S)-2-Phospholactate; cis-(Homo)2-aconitate; cis-(Homo)3-aconitate; gamma-Glutamyltyramine; (5-Formylfuran-3-yl)methyl phosphate; [5-(Aminomethyl)furan-3-yl]methyl phosphate; [5-(Aminomethyl)furan-3-yl]methyl diphosphate; (4-{4-[2-(gamma-L-Glutamylamino)ethyl]phenoxymethyl}furan-2-yl)methanamine; 5-Amino-5-(4-hydroxybenzyl)-6-(D-ribitylimino)-5,6-dihydrouracil; Dehydro coenzyme F420-0; Enolpyruvoyl-2-diphospho-5'-guanosine

The pathway described above: Methane metabolism - Streptomyces finlayi
KEGG pathway sfiy00680
Class: Metabolism > Energy metabolism

Methane is metabolized principally by methanotrophs and methanogens in the global carbon cycle. Methanotrophs consume methane as the only source of carbon, while methanogens produce methane as a metabolic byproduct. Methylotrophs, which are microorganisms that can obtain energy for growth by oxidizing one-carbon compounds, such as methanol and methane, are situated between methanotrophs and methanogens. Methanogens can obtain energy for growth by converting a limited number of substrates to methane under anaerobic conditions. Three types of methanogenic pathways are known: CO2 to methane, methanol to methane, and acetate to methane. Methanogens use 2-mercaptoethanesulfonate (CoM; coenzyme M) as the terminal methyl carrier in methanogenesis and have four enzymes for CoM biosynthesis. Coenzyme B-Coenzyme M heterodisulfide reductase (Hdr), requiring for the final reaction steps of methanogenic pathway, is divided into two types: cytoplasmic HdrABC in most methanogens and membrane-bound HdrED in Methanosarcina species. In methanotrophs and methyltrophs methane is oxidized to form formaldehyde, which is at the diverging point for further oxidation to CO2 for energy source and assimilation for biosynthesis. There are three pathways that convert formaldehyde to C2 or C3 compounds: serine pathway, ribulose monophosphate pathway, and xylulose monophosphate pathway. The first two pathways are found in prokaryotes and the third is found in yeast. As a special case of methylotrophs, various amines can be used as carbon sources in trimethylamine metabolism.

Modules complete in this genome:
Serine biosynthesis, glycerate-3P => serine (M00020)

Related pathways:
Glycolysis / Gluconeogenesis; Pentose phosphate pathway; Glycine, serine and threonine metabolism; Lysine biosynthesis; Glyoxylate and dicarboxylate metabolism; Other carbon fixation pathways; Riboflavin metabolism; Folate biosynthesis; Nitrogen metabolism; Sulfur metabolism
